Vancomycin resistance - Actinomyces marmotae
KEGG pathway amam01502
Organism: Actinomyces marmotae (Prokaryotes > Bacteria > Actinomycetota > Actinomyces)
Projected from a reference pathway through KEGG orthologs, so not all of it need apply to this organism.
Class: Human Diseases > Drug resistance: antimicrobial

Vancomycin (VCM) is a glycopeptide antibiotic agent that inhibits the synthesis of peptidolgycan in the production of bacterial cell walls. It is active in most Gram-positive bacteria and acts by binding to the D-Ala-D-Ala C-terminus of pentapeptide, thus blocking the addition of subunits to the peptidoglycan backbone. The resistance to VCM was first described among enterococci in the late 1980s in Europe. Subsequently, vancomycin-resistant enteococci (VRE) have been observed in many countries. The genes encoding resistance are carried on plasmids that can tranfer themselves from cell to cell and on tranponsons that can jump from plamids to the chromosome. Up to now, at least six resistance operon types are characterized, namely VanA, VanB, VanC, VanD, VanE and VanG. The VanA and VanB operons are detected on plasmids or in the chromosome, whereas the rest are found in the chromosome. In addition, Streptomyces, which is non-pathogenic, non-glycopeptide-producing actinomycete, also shows high-level resistance to VCM. In Streptomyces, novel genes (vanK and vanJ) are characterized with no counterparts found in the resistance clusters of pathogenic bacteria. The expression of vancomycin resistance pathway is induced by the VanS-VanR two component system, and D-Ala-D-Lac or D-Ala-D-Ser dipsipeptides are formed in place of D-Ala-D-Ala dipeptide. Thus, VCM cannot bind to pentadepsipeptide[D-Lac] or pentadepsipeptide[D-Ser]. The D-Ala-D-Lac variation shows high levels of resistance to VCM, especially in VanA type, wheras the D-Ala-D-Ser variation shows low levels of resistance. The modified pepidoglycan can interact with cross-linking enzymes (PBPs), thus cell wall is successfully formed.

## Interactions and regulation (reference wiring, genes placed by orthology)
  Key: -> activation, -| inhibition, => induced expression, =| repressed expression, --- binding, -+- dissociation, ..> indirect effect, -/- lost interaction, ... state change.
  Vancomycin is linked to HPC72_09420 [vanSAc] (relation type not given)
  HPC72_09420 [vanSAc] -> HPC72_09415 [vanRAc] (phosphorylation)

## Genes
  HPC72_09420: HAMP domain-containing histidine kinase [K18351; EC 2.7.13.3]
  HPC72_09415: response regulator transcription factor [K18352]
  HPC72_06550: D-alanine--D-alanine ligase [K01921; EC 6.3.2.4]
  HPC72_09970: ATP-grasp domain-containing protein [K01921; EC 6.3.2.4]
  HPC72_02560: alanine racemase [K01775; EC 5.1.1.1]
  HPC72_04070: UDP-N-acetylmuramoyl-tripeptide--D-alanyl-D-alanine ligase [K01929; EC 6.3.2.10]
  HPC72_04075: phospho-N-acetylmuramoyl-pentapeptide-transferase [K01000; EC 2.7.8.13]
  HPC72_04090: UDP-N-acetylglucosamine--N-acetylmuramyl-(pentapeptide) pyrophosphoryl-undecaprenol N-acetylglucosamine transferase [K02563; EC 2.4.1.227]
